Organism: Salinicoccus sediminis. Proteins placed by automatic annotation (unreviewed entries).

Member: transketolase (EC 2.2.1.1). Genes: WN59_00520 (A0A0M2SNW0)
  D-sedoheptulose 7-phosphate + D-glyceraldehyde 3-phosphate = aldehydo-D-ribose 5-phosphate + D-xylulose 5-phosphate [RHEA:10508]
Member: 1-deoxy-D-xylulose-5-phosphate synthase (EC 2.2.1.7). Genes: dxs (WN59_01560, A0A0M2SLI4)
  D-glyceraldehyde 3-phosphate + pyruvate + H(+) = 1-deoxy-D-xylulose 5-phosphate + CO2 [RHEA:12605]

Pathway: Calvin cycle (carbohydrate biosynthesis) in Salinicoccus sediminis.
